Methionine Metabolism in Desulfotomaculum aeronauticum DSM 10349
Subsystem of EMBL GEMs Desulfotomaculum aeronauticum DSM 10349, a genome-scale metabolic model of Desulfotomaculum aeronauticum DSM 10349. It holds 12 reactions and 12 genes.
The model file names no subsystems; reactions are grouped by the subsystem or pathway that their identifiers have in BiGG, VMH, KEGG or MetaCyc, so a group may be only a fragment of its pathway.

1. Homoserine O trans acetylase (HSERTA), EC 2.3.1.31
   Acetyl-CoA + L-Homoserine <=> CoA + O Acetyl L homoserine  (cytosol)
   Genes: WP_072914296.1

2. O acetylhomoserine  thiol  lyase (AHSERL2), EC 2.5.1.49
   Hydrogen sulfide + O Acetyl L homoserine => Acetate + H+ + L-Homocysteine  (cytosol)

3. Adenosylhomocysteinase (AHCi), EC 3.3.1.1
   S-Adenosyl-L-homocysteine + H2O <=> Adenosine + L-Homocysteine  (cytosol)
   Genes: WP_072916834.1

4. Methionine synthase (METS), EC 2.1.1.13
   5-Methyltetrahydrofolate + L-Homocysteine => H+ + L-Methionine + 5,6,7,8-Tetrahydrofolate  (cytosol)
   Genes: WP_072911100.1 or WP_072911389.1

5. Methionine adenosyltransferase (METAT), EC 2.5.1.6
   ATP + H2O + L-Methionine => S-Adenosyl-L-methionine + Phosphate + Diphosphate  (cytosol)
   Genes: WP_072914272.1 or WP_072916117.1

6. Cytosine 5 methyltransferase (CYTOM), EC 2.1.1.37
   S-Adenosyl-L-methionine + Cytosine <=> S-Adenosyl-L-homocysteine + H+ + 5-Methylcytosine  (cytosol)

7. Methionine g lyase (METGL), EC 4.4.1.11
   H2O + L-Methionine => 2-Oxobutanoate + Ammonium + Methanethiol  (cytosol)
   Genes: WP_072915649.1

8. Methionine oxidation (spontaneous) (METOX1s)
   Hydrogen peroxide + L-Methionine => H2O + L-Methionine Sulfoxide  (cytosol)
   Genes: none (spontaneous)

9. L-methionine-S-oxide reductase (METSOXR1), EC 1.8.4.14
   L-Methionine Sulfoxide + Reduced thioredoxin => H2O + L-Methionine + Oxidized thioredoxin  (cytosol)
   Genes: WP_072913945.1 or WP_084082403.1 or (WP_072910833.1 and WP_084082403.1) or (WP_072911004.1 and WP_084082403.1) or (WP_072917867.1 and WP_084082403.1)

10. Methionine oxidation 2 (spontaneous) (METOX2s)
   Hydrogen peroxide + L-Methionine => H2O + L-methionine-R-sulfoxide  (cytosol)
   Genes: none (spontaneous)

11. L-methionine-R-sulfoxide reductase (METSOXR2), EC 1.8.4.14
   L-methionine-R-sulfoxide + Reduced thioredoxin => H2O + L-Methionine + Oxidized thioredoxin  (cytosol)
   Genes: WP_072913945.1

12. METS (METS_1), EC 2.1.1.13
   5-Methyltetrahydrofolate + L-Homocysteine => L-Methionine + 5,6,7,8-Tetrahydrofolate  (cytosol)
   Genes: WP_072911389.1

Genes: WP_072916834.1, WP_072914296.1, WP_072914272.1, WP_072916117.1, WP_072915649.1, WP_072911100.1, WP_072911389.1, WP_072913945.1, WP_084082403.1, WP_072910833.1, WP_072911004.1, WP_072917867.1